# Non-homologous end-joining - Chryseobacterium suipulveris
KEGG pathway csup03450
Organism: Chryseobacterium suipulveris (Prokaryotes > Bacteria > Bacteroidota > Chryseobacterium)
Derived from the reference map by orthology, which does not show that the pathway is active here.
Only part of this genome's gene assignments is listed here.
Class: Genetic Information Processing > Replication and repair

Nonhomologous end joining (NHEJ) eliminates DNA double-strand breaks (DSBs) by direct ligation. NHEJ involves binding of the KU heterodimer to double-stranded DNA ends, recruitment of DNA-PKcs (MRX complex in yeast), processing of ends, and recruitment of the DNA ligase IV (LIG4)-XRCC4 complex, which brings about ligation. A recent study shows that bacteria accomplish NHEJ using just two proteins (Ku and DNA ligase), whereas eukaryotes require many factors. NHEJ repairs DSBs at all stages of the cell cycle, bringing about the ligation of two DNA DSBs without the need for sequence homology, and so is error-prone.

Genes
* ligD (MTP09_06675): DNA ligase D [K01971; EC 6.5.1.1]
* MTP09_06680: Ku protein [K10979]
